Pyrimidine metabolism - Aminobacterium sp. MB27-C1
KEGG pathway amiz00240
Organism: Aminobacterium sp. MB27-C1 (Prokaryotes > Bacteria > Synergistota > Aminobacterium)
Projected from a reference pathway through KEGG orthologs, so not all of it need apply to this organism.
Class: Metabolism > Nucleotide metabolism

De novo pyrimidine biosynthesis, glutamine (+ PRPP) => UMP (module M00051, partly present)
1. L-Glutamine => Carbamoyl phosphate. 2 ATP + L-Glutamine + HCO3- + H2O <=> 2 ADP + Orthophosphate + L-Glutamate + Carbamoyl phosphate (R00575, EC 6.3.5.5). Catalysed by carbamoyl-phosphate synthase large subunit: carB (RBH88_08755).
2. Carbamoyl phosphate => N-Carbamoyl-L-aspartate. Carbamoyl phosphate + L-Aspartate <=> Orthophosphate + N-Carbamoyl-L-aspartate (R01397, EC 2.1.3.2). Catalysed by aspartate carbamoyltransferase catalytic subunit: RBH88_01600.
3. N-Carbamoyl-L-aspartate <=> (S)-Dihydroorotate. (S)-Dihydroorotate + H2O <=> N-Carbamoyl-L-aspartate (R01993, EC 3.5.2.3). Catalysed by dihydroorotase: RBH88_00900, RBH88_01605.
4. (S)-Dihydroorotate <=> Orotate. (S)-Dihydroorotate + Fumarate <=> Orotate + Succinate (R01867, EC 1.3.98.1). Catalysed by dihydroorotate dehydrogenase (fumarate): RBH88_10405. Alternatively: (S)-Dihydroorotate + NAD+ <=> Orotate + H+ + NADH (R01869, EC 1.3.1.14). Catalysed by dihydroorotate dehydrogenase electron transfer subunit: RBH88_01610; dihydroorotate dehydrogenase (NAD+) catalytic subunit: RBH88_01615.
5. Orotate + 5-Phospho-alpha-D-ribose 1-diphosphate <=> Orotidine 5'-phosphate. Orotidine 5'-phosphate + Diphosphate <=> Orotate + 5-Phospho-alpha-D-ribose 1-diphosphate (R01870, EC 2.4.2.10). Catalysed by orotate phosphoribosyltransferase: pyrE (RBH88_01625).
6. Orotidine 5'-phosphate => UMP. Orotidine 5'-phosphate <=> UMP + CO2 (R00965, EC 4.1.1.23). Catalysed by orotidine-5'-phosphate decarboxylase: pyrF (RBH88_01620).

Pyrimidine deoxyribonucleotide biosynthesis, UDP => dTTP (module M00938, partly present)
1. UDP => dUDP. dUDP + Thioredoxin disulfide + H2O <=> Thioredoxin + UDP (R02018, EC 1.17.4.1). Catalysed by ribonucleoside-diphosphate reductase alpha chain: RBH88_10240.
2. dUDP <=> dUTP. Reaction R02331. No gene is listed for this step.
3. dUTP => dUMP. dUTP + H2O <=> dUMP + Diphosphate (R02100, EC 3.6.1.23). Catalysed by dUTP diphosphatase: dut (RBH88_06675).
4. dUMP => dTMP. 5,10-Methylenetetrahydrofolate + dUMP + NADPH + H+ <=> Tetrahydrofolate + dTMP + NADP+ (R06613, EC 2.1.1.148). Catalysed by thymidylate synthase (FAD): thyX (RBH88_06570).
5. dTMP => dTDP. ATP + dTMP <=> ADP + dTDP (R02094, EC 2.7.4.9). Catalysed by dTMP kinase: tmk (RBH88_04870).
6. dTDP <=> dTTP. Reaction R02093. No gene is listed for this step.

Pyrimidine ribonucleotide biosynthesis, UMP => UDP/UTP,CDP/CTP (module M00052, partly present)
1. UMP <=> UDP. ATP + UMP <=> ADP + UDP (R00158, EC 2.7.4.22). Catalysed by uridylate kinase: pyrH (RBH88_04435).
2. UDP <=> UTP. Reaction R00156. No gene is listed for this step.
3. UTP => CTP. ATP + UTP + Ammonia <=> ADP + Orthophosphate + CTP (R00571, EC 6.3.4.2). Catalysed by CTP synthase: RBH88_02465. Alternatively: ATP + UTP + L-Glutamine + H2O <=> ADP + Orthophosphate + CTP + L-Glutamate (R00573, EC 6.3.4.2). Catalysed by CTP synthase: RBH88_02465.
4. CTP <=> CDP. Reaction R00570. No gene is listed for this step.

Further reactions
* 5,6-Dihydrouracil <=> 3-Ureidopropionate. 5,6-Dihydrouracil + H2O <=> 3-Ureidopropionate (R02269, EC 3.5.2.2). Catalysed by dihydropyrimidinase: hydA (RBH88_09820).
* (R)-5,6-Dihydrothymine <=> (R)-3-Ureidoisobutyrate. (R)-5,6-Dihydrothymine + H2O <=> (R)-3-Ureidoisobutyrate (R03055, EC 3.5.2.2). Catalysed by dihydropyrimidinase: hydA.
* Uracil => UMP. UMP + Diphosphate <=> Uracil + 5-Phospho-alpha-D-ribose 1-diphosphate (R00966, EC 2.4.2.9). Catalysed by uracil phosphoribosyltransferase: upp (RBH88_05655); pyrimidine operon attenuation protein / uracil phosphoribosyltransferase: pyrR (RBH88_01595), pyrR (RBH88_04840).
* UMP => Uridine. UMP + H2O <=> Uridine + Orthophosphate (R00963, EC 3.1.3.5). Catalysed by 5'/3'-nucleotidase: surE (RBH88_04495); 5'-nucleotidase / UDP-sugar diphosphatase: RBH88_01760.
* Uridine => UMP. ATP + Uridine <=> ADP + UMP (R00964, EC 2.7.1.48). Catalysed by uridine kinase: RBH88_08410.
* Uridine => UMP. UTP + Uridine <=> UDP + UMP (R00967). Catalysed by uridine kinase: RBH88_08410.
* Uridine => UMP. GTP + Uridine <=> GDP + UMP (R00968, EC 2.7.1.48). Catalysed by uridine kinase: RBH88_08410.
* Uridine => UMP. ITP + Uridine <=> IDP + UMP (R00970). Catalysed by uridine kinase: RBH88_08410.
* Uridine <=> Uracil. Uridine + Orthophosphate <=> Uracil + alpha-D-Ribose 1-phosphate (R01876, EC 2.4.2.2). Catalysed by pyrimidine-nucleoside phosphorylase: RBH88_05090; purine/pyrimidine-nucleoside phosphorylase: RBH88_00610.
* Uridine => UMP. dGTP + Uridine <=> dGDP + UMP (R01880). Catalysed by uridine kinase: RBH88_08410.
* Uridine => UMP. dTTP + Uridine <=> dTDP + UMP (R02097). Catalysed by uridine kinase: RBH88_08410.
* Uridine => UMP. dCTP + Uridine <=> dCDP + UMP (R02327). Catalysed by uridine kinase: RBH88_08410.
* Uridine => UMP. dUTP + Uridine <=> dUDP + UMP (R02332). Catalysed by uridine kinase: RBH88_08410.
* dUMP => dUDP. ATP + dUMP <=> ADP + dUDP (R02098, EC 2.7.4.9). Catalysed by dTMP kinase: tmk.
* dUMP => Deoxyuridine. dUMP + H2O <=> Deoxyuridine + Orthophosphate (R02102, EC 3.1.3.5). Catalysed by 5'/3'-nucleotidase: surE; 5'-nucleotidase / UDP-sugar diphosphatase: RBH88_01760.
* Deoxyuridine <=> Uracil. Deoxyuridine + Orthophosphate <=> Uracil + 2-Deoxy-D-ribose 1-phosphate (R02484, EC 2.4.2.2). Catalysed by pyrimidine-nucleoside phosphorylase: RBH88_05090.
* dTMP => Thymidine. dTMP + H2O <=> Thymidine + Orthophosphate (R01569, EC 3.1.3.5). Catalysed by 5'/3'-nucleotidase: surE; 5'-nucleotidase / UDP-sugar diphosphatase: RBH88_01760.
* Thymidine <=> Thymine + 2-Deoxy-D-ribose 1-phosphate. Thymidine + Orthophosphate <=> Thymine + 2-Deoxy-D-ribose 1-phosphate (R01570, EC 2.4.2.2). Catalysed by pyrimidine-nucleoside phosphorylase: RBH88_05090; purine/pyrimidine-nucleoside phosphorylase: RBH88_00610.
* dTTP => dTMP. dTTP + H2O <=> dTMP + Diphosphate (R11323, EC 3.6.1.9, 3.6.1.-). Catalysed by nucleoside triphosphate diphosphatase: mazG (RBH88_06420); nucleoside triphosphate pyrophosphatase: RBH88_02520.
* UTP => UMP. UTP + H2O <=> UMP + Diphosphate (R00662, EC 3.6.1.9, 3.6.1.-). Catalysed by nucleoside triphosphate diphosphatase: mazG; nucleoside triphosphate pyrophosphatase: RBH88_02520.
* UTP => dUTP. UTP + Formate <=> dUTP + CO2 + H2O (R11635, EC 1.1.98.6). Catalysed by ribonucleoside-triphosphate reductase (formate): RBH88_01795.
* CTP => CMP. CTP + H2O <=> CMP + Diphosphate (R00515, EC 3.6.1.9, 3.6.1.-). Catalysed by nucleoside triphosphate diphosphatase: mazG; nucleoside triphosphate pyrophosphatase: RBH88_02520.
* Cytosine <=> Cytidine. Cytidine + Orthophosphate <=> Cytosine + alpha-D-Ribose 1-phosphate (R02296, EC 2.4.2.2). Catalysed by pyrimidine-nucleoside phosphorylase: RBH88_05090; purine/pyrimidine-nucleoside phosphorylase: RBH88_00610.
* Cytidine => CMP. ATP + Cytidine <=> ADP + CMP (R00513, EC 2.7.1.48). Catalysed by uridine kinase: RBH88_08410.
* CMP => Cytidine. CMP + H2O <=> Cytidine + Orthophosphate (R00511, EC 3.1.3.5). Catalysed by 5'/3'-nucleotidase: surE; 5'-nucleotidase / UDP-sugar diphosphatase: RBH88_01760.
* Cytidine => CMP. UTP + Cytidine <=> UDP + CMP (R00516). Catalysed by uridine kinase: RBH88_08410.
* CMP <=> CDP. ATP + CMP <=> ADP + CDP (R00512, EC 2.7.4.25). Catalysed by CMP/dCMP kinase: cmk (RBH88_04680).
* CDP => dCDP. dCDP + Thioredoxin disulfide + H2O <=> Thioredoxin + CDP (R02024, EC 1.17.4.1). Catalysed by ribonucleoside-diphosphate reductase alpha chain: RBH88_10240.
* dCMP => dUMP. dCMP + H2O <=> dUMP + Ammonia (R01663, EC 3.5.4.12). Catalysed by dCMP deaminase: RBH88_08505.
* dCMP => Deoxycytidine. dCMP + H2O <=> Deoxycytidine + Orthophosphate (R01664, EC 3.1.3.5). Catalysed by 5'/3'-nucleotidase: surE; 5'-nucleotidase / UDP-sugar diphosphatase: RBH88_01760.
* dCMP <=> dCDP. ATP + dCMP <=> ADP + dCDP (R01665, EC 2.7.4.25). Catalysed by CMP/dCMP kinase: cmk.
* Deoxycytidine => Deoxyuridine. Deoxycytidine + H2O <=> Deoxyuridine + Ammonia (R02485, EC 3.5.4.5). Catalysed by cytidine deaminase: RBH88_06390.
* Cytidine => CMP. GTP + Cytidine <=> GDP + CMP (R00517, EC 2.7.1.48). Catalysed by uridine kinase: RBH88_08410.
* Cytidine => CMP. dATP + Cytidine <=> dADP + CMP (R01548). Catalysed by uridine kinase: RBH88_08410.
* Cytidine => Uridine. Cytidine + H2O <=> Uridine + Ammonia (R01878, EC 3.5.4.5). Catalysed by cytidine deaminase: RBH88_06390.
* Cytidine => CMP. dGTP + Cytidine <=> dGDP + CMP (R02091). Catalysed by uridine kinase: RBH88_08410.
* Cytidine => CMP. dCTP + Cytidine <=> dCDP + CMP (R02371). Catalysed by uridine kinase: RBH88_08410.
* Cytidine => CMP. dUTP + Cytidine <=> dUDP + CMP (R02372). Catalysed by uridine kinase: RBH88_08410.
* CTP => dCTP. CTP + Formate <=> dCTP + CO2 + H2O (R11636, EC 1.1.98.6). Catalysed by ribonucleoside-triphosphate reductase (formate): RBH88_01795.
* 2',3'-Cyclic UMP => 3'-UMP. 2',3'-Cyclic UMP + H2O <=> 3'-UMP (R03538, EC 3.1.4.16). Catalysed by 2',3'-cyclic-nucleotide 2'-phosphodiesterase: RBH88_02845.
* 3'-UMP => Uridine. 3'-UMP + H2O <=> Uridine + Orthophosphate (R01877, EC 3.1.3.6). Catalysed by 5'/3'-nucleotidase: surE.
* 2',3'-Cyclic CMP => 3'-CMP. 2',3'-Cyclic CMP + H2O <=> 3'-CMP (R03929, EC 3.1.4.16). Catalysed by 2',3'-cyclic-nucleotide 2'-phosphodiesterase: RBH88_02845.
* 3'-CMP => Cytidine. 3'-CMP + H2O <=> Cytidine + Orthophosphate (R02370, EC 3.1.3.6). Catalysed by 5'/3'-nucleotidase: surE.
